Pathway: Selenocompound metabolism - Anaerocolumna sedimenticola
KEGG pathway anr00450
Organism: Anaerocolumna sedimenticola (Prokaryotes > Bacteria > Clostridia > Anaerocolumna)
Projected from a reference pathway through KEGG orthologs, so not all of it need apply to this organism.
Class: Metabolism > Metabolism of other amino acids

Reactions
* L-Selenocysteine => L-Alanine + Hydrogen selenide. L-Selenocysteine + Reduced acceptor <=> Hydrogen selenide + L-Alanine + Acceptor (R03599, EC 4.4.1.16). Catalysed by cysteine desulfurase / selenocysteine lyase: sufS (Ana3638_14080).
* Selenate => Adenylyl selenate. ATP + Selenate <=> Diphosphate + Adenylyl selenate (R04929, EC 2.7.7.4). Catalysed by sulfate adenylyltransferase subunit 1: Ana3638_18035.
* L-Selenocysteine => L-Selenocystathionine. O-Phosphorylhomoserine + L-Selenocysteine <=> L-Selenocystathionine + Orthophosphate (R04944, EC 2.5.1.48). Catalysed by cystathionine gamma-synthase: Ana3638_20645.
* Selenohomocysteine => L-Selenomethionine. Selenohomocysteine + 5-Methyltetrahydropteroyltri-L-glutamate <=> L-Selenomethionine + Tetrahydropteroyltri-L-glutamate (R09365, EC 2.1.1.13). Catalysed by 5-methyltetrahydrofolate--homocysteine methyltransferase: Ana3638_11505; methionine synthase / methylenetetrahydrofolate reductase (NADH): Ana3638_11495.
* L-Selenomethionine => Selenomethionyl-tRNA(Met). ATP + L-Selenomethionine + tRNA(Met) <=> AMP + Diphosphate + Selenomethionyl-tRNA(Met) (R04773, EC 6.1.1.10). Catalysed by methionyl-tRNA synthetase: metG (Ana3638_05810), Ana3638_19725, Ana3638_23545.
* L-Selenocysteine => L-Selenocystathionine. O-Succinyl-L-homoserine + L-Selenocysteine <=> L-Selenocystathionine + Succinate (R04946, EC 2.5.1.48). Catalysed by cystathionine gamma-synthase: Ana3638_20645.
* Selenite => Hydrogen selenide. Hydrogen selenide + 3 NADP+ + 3 H2O <=> Selenite + 3 NADPH + 5 H+ (R03596, EC 1.8.1.9). Catalysed by thioredoxin reductase (NADPH): trxB (Ana3638_03785).
* Methylselenic acid => Methaneselenol. 2 NADPH + 2 H+ + Methylselenic acid <=> 2 NADP+ + 2 H2O + Methaneselenol (R09372, EC 1.8.1.9). Catalysed by thioredoxin reductase (NADPH): trxB.
